# Protein translocation > nucleus > nucleocytoplasmic transport > nuclear pore complex (NPC) > central subcomplex

Organism: Phyllostachys edulis
Source: MapMan bin assignment (PLAZA 5.0)

Protein translocation > nucleus > nucleocytoplasmic transport > nuclear pore complex (NPC) > central subcomplex > nucleoporin (NUP98) (4):
- PH02Gene13641
- PH02Gene18955
- PH02Gene29709
- PH02Gene44158

Protein translocation > nucleus > nucleocytoplasmic transport > nuclear pore complex (NPC) > central subcomplex > nucleoporin (NUP62) (4):
PH02Gene38636, PH02Gene07717, PH02Gene37524, PH02Gene36926

Protein translocation > nucleus > nucleocytoplasmic transport > nuclear pore complex (NPC) > central subcomplex > nucleoporin (NUP58) (3):
PH02Gene17783 PH02Gene21658 PH02Gene22075

Protein translocation > nucleus > nucleocytoplasmic transport > nuclear pore complex (NPC) > central subcomplex > nucleoporin (NUP54) (2):
PH02Gene41831, PH02Gene12487

Protein translocation > nucleus > nucleocytoplasmic transport > nuclear pore complex (NPC) > central subcomplex > nucleoporin (NUP35) (12):
PH02Gene34036, PH02Gene21845, PH02Gene01547, PH02Gene13774, PH02Gene10015, PH02Gene39290, PH02Gene20410, PH02Gene01825, PH02Gene34819, PH02Gene28302, PH02Gene01895, PH02Gene08010

Identifier: 23.5.1.1.6
Parent bin: Protein translocation > nucleus > nucleocytoplasmic transport > nuclear pore complex (NPC)
Child terms with annotated genes: Protein translocation > nucleus > nucleocytoplasmic transport > nuclear pore complex (NPC) > central subcomplex > nucleoporin (NUP98) (4); Protein translocation > nucleus > nucleocytoplasmic transport > nuclear pore complex (NPC) > central subcomplex > nucleoporin (NUP62) (4); Protein translocation > nucleus > nucleocytoplasmic transport > nuclear pore complex (NPC) > central subcomplex > nucleoporin (NUP58) (3); Protein translocation > nucleus > nucleocytoplasmic transport > nuclear pore complex (NPC) > central subcomplex > nucleoporin (NUP54) (2); Protein translocation > nucleus > nucleocytoplasmic transport > nuclear pore complex (NPC) > central subcomplex > nucleoporin (NUP35) (12)
